# Teichoic acid biosynthesis - Kangiella sediminilitoris
KEGG pathway ksd00552
Organism: Kangiella sediminilitoris (Prokaryotes > Bacteria > other Gammaproteobacteria > Kangiella)
The steps and any description are KEGG's general ones. This genome's genes are matched to them by orthology.
Class: Metabolism > Glycan biosynthesis and metabolism

[Reactions]
di-trans,poly-cis-Undecaprenyl diphosphate => di-trans,poly-cis-Undecaprenyl phosphate. di-trans,poly-cis-Undecaprenyl diphosphate + H2O <=> di-trans,poly-cis-Undecaprenyl phosphate + Orthophosphate (R05627, EC 3.6.1.27). Catalysed by undecaprenyl-diphosphatase: KS2013_430.
D-Alanine + (DAG)1 (Glc)2 (GlcNAc)1 (Gro)2 (*)1 (P)2 => (Ala)1 (DAG)1 (Glc)2 (GlcNAc)1 (Gro)2 (*)1 (P)2. ATP + D-Alanine + G13185 <=> AMP + Diphosphate + G13186 (R12812, EC 6.1.1.13). Catalysed by D-alanine--poly(phosphoribitol) ligase subunit 2: KS2013_577.
D-Alanine + (DAG)1 (Gal)2 (Glc)1 (Gro)2 (*)1 (P)2 => (Ala)1 (DAG)1 (Gal)2 (Glc)1 (Gro)2 (*)1 (P)2. ATP + D-Alanine + G13192 <=> AMP + Diphosphate + G13193 (R12904, EC 6.1.1.13). Catalysed by D-alanine--poly(phosphoribitol) ligase subunit 2: KS2013_577.
UDP-N-acetyl-D-glucosamine + di-trans,poly-cis-Undecaprenyl phosphate => N-Acetyl-alpha-D-glucosaminyl-diphospho-ditrans,octacis-undecaprenol. UDP-N-acetyl-D-glucosamine + di-trans,poly-cis-Undecaprenyl phosphate <=> N-Acetyl-alpha-D-glucosaminyl-diphospho-ditrans,octacis-undecaprenol + UMP (R12859, EC 2.7.8.33). Catalysed by UDP-GlcNAc:undecaprenyl-phosphate/decaprenyl-phosphate GlcNAc-1-phosphate transferase: KS2013_1456.
D-Alanine + alpha-Glycosylated WTA => (Ala)1 (Glc)1 (GlcNAc)1 (Gro)2 (ManNAc)1 (*)1 (P)2 (PP-Und)1. ATP + D-Alanine + alpha-Glycosylated WTA <=> AMP + Diphosphate + G13180 (R12863, EC 6.1.1.13). Catalysed by D-alanine--poly(phosphoribitol) ligase subunit 2: KS2013_577.
D-Alanine + beta-Glycosylated WTA => (Ala)1 (Glc)1 (GlcNAc)1 (Gro)1 (ManNAc)1 (Rib-ol)2 (*)1 (P)3 (PP-Und)1. ATP + D-Alanine + beta-Glycosylated WTA <=> AMP + Diphosphate + G13171 (R12867, EC 6.1.1.13). Catalysed by D-alanine--poly(phosphoribitol) ligase subunit 2: KS2013_577.
D-Alanine + alpha-O-GlcNAcylated WTA => (Ala)1 (GlcNAc)2 (Gro)2 (ManNAc)1 (Rib-ol)1 (*)1 (P)3 (PP-Und)1. ATP + D-Alanine + alpha-O-GlcNAcylated WTA <=> AMP + Diphosphate + G13175 (R12871, EC 6.1.1.13). Catalysed by D-alanine--poly(phosphoribitol) ligase subunit 2: KS2013_577.
D-Alanine + beta-O-GlcNAcylated WTA => (Ala)1 (GlcNAc)2 (Gro)2 (ManNAc)1 (Rib-ol)1 (*)1 (P)3 (PP-Und)1. ATP + D-Alanine + beta-O-GlcNAcylated WTA <=> AMP + Diphosphate + G13177 (R12873, EC 6.1.1.13). Catalysed by D-alanine--poly(phosphoribitol) ligase subunit 2: KS2013_577.
D-Alanine + (GlcNAc)2 (Gro)2 (ManNAc)1 (Rib-ol)1 (*)1 (P)3 (PP-Und)1 => (Ala)1 (GlcNAc)2 (Gro)2 (ManNAc)1 (Rib-ol)1 (*)1 (P)3 (PP-Und)1. ATP + D-Alanine + G13178 <=> AMP + Diphosphate + G13179 (R12875, EC 6.1.1.13). Catalysed by D-alanine--poly(phosphoribitol) ligase subunit 2: KS2013_577.
UDP-N-acetyl-alpha-D-glucosamine => UDP-2-acetamido-4-dehydro-2,6-dideoxyglucose. UDP-N-acetyl-alpha-D-glucosamine <=> UDP-2-acetamido-4-dehydro-2,6-dideoxyglucose + H2O (R10266, EC 4.2.1.135). Catalysed by UDP-N-acetylglucosamine 4,6-dehydratase: KS2013_1430.
